Lipoprotein biosynthesis (N-acyl transfer) in Gordonia humi

Class: Protein modification. Proteins placed by automatic annotation (unreviewed entries).

Member: apolipoprotein N-acyltransferase (EC 2.3.1.269). Genes: lnt (BKA16_003107, A0A840EUF6)
  N-terminal S-1,2-diacyl-sn-glyceryl-L-cysteinyl-[lipoprotein] + a glycerophospholipid = N-acyl-S-1,2-diacyl-sn-glyceryl-L-cysteinyl-[lipoprotein] + a 2-acyl-sn-glycero-3-phospholipid + H(+) [RHEA:48228]
